GDP-alpha-D-mannose biosynthesis in Anolis carolinensis

Class: Nucleotide-sugar biosynthesis. Proteins placed by automatic annotation (unreviewed entries).

Sub-pathway: alpha-D-mannose 1-phosphate from D-fructose 6-phosphate
Step 1 of 2: mannose-6-phosphate isomerase (EC 5.3.1.8). Genes: mpi (H9GNX5)
  D-mannose 6-phosphate = D-fructose 6-phosphate [RHEA:12356]
Step 2 of 2: phosphomannomutase (EC 5.4.2.8). Genes: ENSACAG00000004619.4 (G1KD11), pmm2 (H9GBY8)
  alpha-D-mannose 1-phosphate = D-mannose 6-phosphate [RHEA:11140]

Not placed at a step:
Other members. Genes: gmppb (G1KGR0), ENSACAG00000004579.3 (A0A803U1F0)
